CTP biosynthesis via salvage pathway in Planomicrobium soli

Class: Pyrimidine metabolism. Proteins placed by automatic annotation (unreviewed entries).

Sub-pathway: CTP from cytidine
Step 1 of 3: uridine/cytidine kinase (EC 2.7.1.48). Genes: udk (B0H99_103381, A0A2P8H4U1)
  cytidine + ATP = CMP + ADP + H(+) [RHEA:24674]
  uridine + ATP = UMP + ADP + H(+) [RHEA:16825]
